Organism: Physcomitrium patens
Source: MapMan bin assignment (PLAZA 5.0)

Genes assigned to this bin (5):
- LOC112275551 (sterol 3-beta-glucosyltransferase UGT80A2)
- LOC112277640 (sterol 3-beta-glucosyltransferase UGT80A2)
- LOC112281856 (sterol 3-beta-glucosyltransferase UGT80A2)
- LOC112286603 (sterol 3-beta-glucosyltransferase UGT80A2)
- LOC112287597 (sterol 3-beta-glucosyltransferase UGT80A2)

MapMan bin: Lipid metabolism > phytosterol biosynthesis > phytosterol glycosylation > UDP-glucose:sterol glucosyltransferase
Identifier: 5.5.3.1
Parent bin: Lipid metabolism > phytosterol biosynthesis > phytosterol glycosylation
